# Lysine biosynthesis - Candidatus Parvibacillus calidus
KEGG pathway pcau00300
Organism: Candidatus Parvibacillus calidus (Prokaryotes > Bacteria > Bacteroidota > Parvibacillus)
Genes are placed on KEGG's reference pathway by orthology. The organism may not use every step.
Only part of this genome's gene assignments is listed here.
Class: Metabolism > Amino acid metabolism

## Lysine biosynthesis, DAP aminotransferase pathway, aspartate => lysine (module M00527, complete in this genome)
(1) L-Aspartate => 4-Phospho-L-aspartate. ATP + L-Aspartate <=> ADP + 4-Phospho-L-aspartate (R00480, EC 2.7.2.4). Catalysed by aspartate kinase: HWD63_07220; bifunctional aspartokinase / homoserine dehydrogenase 1: thrA (HWD63_15515).
(2) 4-Phospho-L-aspartate => L-Aspartate 4-semialdehyde. Reaction R02291.
(3) L-Aspartate 4-semialdehyde => (2S,4S)-4-Hydroxy-2,3,4,5-tetrahydrodipicolinate. Reaction R10147.
(4) (2S,4S)-4-Hydroxy-2,3,4,5-tetrahydrodipicolinate => 2,3,4,5-Tetrahydrodipicolinate. 2,3,4,5-Tetrahydrodipicolinate + NAD+ + H2O <=> (2S,4S)-4-Hydroxy-2,3,4,5-tetrahydrodipicolinate + NADH + H+ (R04198, EC 1.17.1.8). Catalysed by 4-hydroxy-tetrahydrodipicolinate reductase: dapB (HWD63_03625). Alternatively: 2,3,4,5-Tetrahydrodipicolinate + NADP+ + H2O <=> (2S,4S)-4-Hydroxy-2,3,4,5-tetrahydrodipicolinate + NADPH + H+ (R04199, EC 1.17.1.8). Catalysed by 4-hydroxy-tetrahydrodipicolinate reductase: dapB.
(5) 2,3,4,5-Tetrahydrodipicolinate <=> LL-2,6-Diaminoheptanedioate. Reaction R07613.
(6) LL-2,6-Diaminoheptanedioate <=> meso-2,6-Diaminoheptanedioate. Reaction R02735.
(7) meso-2,6-Diaminoheptanedioate => L-Lysine. meso-2,6-Diaminoheptanedioate <=> L-Lysine + CO2 (R00451, EC 4.1.1.20). Catalysed by diaminopimelate decarboxylase: lysA (HWD63_15780).

## Further reactions
- L-Homoserine <=> L-Aspartate 4-semialdehyde. L-Homoserine + NAD+ <=> L-Aspartate 4-semialdehyde + NADH + H+ (R01773, EC 1.1.1.3). Catalysed by bifunctional aspartokinase / homoserine dehydrogenase 1: thrA.
- L-Homoserine <=> L-Aspartate 4-semialdehyde. L-Homoserine + NADP+ <=> L-Aspartate 4-semialdehyde + NADPH + H+ (R01775, EC 1.1.1.3). Catalysed by bifunctional aspartokinase / homoserine dehydrogenase 1: thrA.

## Modules complete in this genome
- Lysine biosynthesis, DAP aminotransferase pathway, aspartate => lysine (M00527)
